One subsystem of EMBL GEMs Cohnella kolymensis VKM B 2846, a genome-scale metabolic model of Cohnella kolymensis VKM B 2846: 22 reactions and 12 genes.
The model file names no subsystems; reactions are grouped by the subsystem or pathway that their identifiers have in BiGG, VMH, KEGG or MetaCyc, so a group may be only a fragment of its pathway.

- O2 + 1 2 dihydroxy 3 keto 5 methylthiopentene => Formate + 2-keto-4-methylthiobutyrate in the cytosol. 1 2 dihydroxy 3 keto 5 methylthiopentene dioxygenase  2 keto 4 methylthiobutyrate, encoded by WP_041065803.1.
- Acetyl-CoA + L-Homoserine <=> CoA + O Acetyl L homoserine in the cytosol. Homoserine O trans acetylase (EC 2.3.1.31), encoded by WP_041058193.1.
- Hydrogen sulfide + O Acetyl L homoserine => Acetate + H+ + L-Homocysteine in the cytosol. O acetylhomoserine  thiol  lyase (EC 2.5.1.49), encoded by WP_041058193.1 or WP_041062939.1.
- S-Adenosyl-L-homocysteine + H2O <=> Adenosine + L-Homocysteine in the cytosol. Adenosylhomocysteinase (EC 3.3.1.1), encoded by WP_041066585.1.
- 5-Methyltetrahydrofolate + L-Homocysteine => H+ + L-Methionine + 5,6,7,8-Tetrahydrofolate in the cytosol. Methionine synthase (EC 2.1.1.13), encoded by WP_041065800.1.
- ATP + H2O + L-Methionine => S-Adenosyl-L-methionine + Phosphate + Diphosphate in the cytosol. Methionine adenosyltransferase (EC 2.5.1.6), encoded by WP_041061249.1.
- S-Adenosyl-L-methionine + Cytosine <=> S-Adenosyl-L-homocysteine + H+ + 5-Methylcytosine in the cytosol. Cytosine 5 methyltransferase (EC 2.1.1.37), no gene assigned.
- S-Adenosyl-L-homocysteine + H2O => Adenine + S-Ribosyl-L-homocysteine in the cytosol. S-adenosylhomocysteine nucleosidase (EC 3.2.2.9), encoded by WP_041062150.1.
- H2O + L-Methionine => 2-Oxobutanoate + Ammonium + Methanethiol in the cytosol. Methionine g lyase (EC 4.4.1.11), encoded by WP_041065824.1.
- Hydrogen peroxide + L-Methionine => H2O + L-Methionine Sulfoxide in the cytosol. Methionine oxidation (spontaneous), spontaneous (no gene).
- L-Methionine Sulfoxide + Reduced thioredoxin => H2O + L-Methionine + Oxidized thioredoxin in the cytosol. L-methionine-S-oxide reductase (EC 1.8.4.14), encoded by WP_041059359.1 or (WP_041059359.1 and WP_082034032.1).
- Hydrogen peroxide + L-Methionine => H2O + L-methionine-R-sulfoxide in the cytosol. Methionine oxidation 2 (spontaneous), spontaneous (no gene).
- L-methionine-R-sulfoxide + Reduced thioredoxin => H2O + L-Methionine + Oxidized thioredoxin in the cytosol. L-methionine-R-sulfoxide reductase (EC 1.8.4.14), encoded by WP_041059359.1.
- 5-Methyltetrahydrofolate + L-Homocysteine => L-Methionine + 5,6,7,8-Tetrahydrofolate in the cytosol. METS (EC 2.1.1.13), encoded by WP_041065800.1.
- L-Cysteine + O Acetyl L homoserine => Acetate + L-Cystathionine + H+ in the cytosol. Metb1 (EC 2.5.1.48), encoded by WP_041062939.1.
- L-Cystathionine + H2O => 2-Oxobutanoate + L-Cysteine + Ammonium in the cytosol. Cystathionine g lyase (EC 4.4.1.1), encoded by WP_041062939.1.
- L-Cysteine + O-Succinyl-L-homoserine => L-Cystathionine + H+ + Succinate in the cytosol. O-succinylhomoserine lyase (L-cysteine) (EC 2.5.1.48), encoded by WP_041062939.1.
- L-Cystathionine + H2O => L-Homocysteine + Ammonium + Pyruvate in the cytosol. Cystathionine b-lyase (EC 4.4.1.8), encoded by WP_041062939.1 or WP_041062942.1.
- L-Homoserine + Succinyl-CoA => CoA + O-Succinyl-L-homoserine in the cytosol. Homoserine O-succinyltransferase (EC 2.3.1.46), encoded by WP_041063250.1.
- Hydrogen sulfide + O-Succinyl-L-homoserine => L-Homocysteine + Succinate in the cytosol. O succinylhomoserine lyase  H2S (EC 2.5.1.-, 2.5.1.48), encoded by WP_041062939.1.
- Hydrogen sulfide + O-Succinyl-L-homoserine => H+ + L-Homocysteine + Succinate in the cytosol. O-succinylhomoserine lyase (H2S) (EC 2.5.1.48), encoded by WP_041058193.1 or WP_041062939.1.
- H2O + O-Succinyl-L-homoserine => 2-Oxobutanoate + H+ + Ammonium + Succinate in the cytosol. O succinylhomoserine lyase  elimination   reversible (EC 4.2.99.9), encoded by WP_041062939.1.

Genes: WP_041066585.1, WP_041062150.1, WP_041058193.1, WP_041062939.1, WP_041062942.1, WP_041065803.1, WP_041063250.1, WP_041061249.1, WP_041065824.1, WP_041065800.1, WP_041059359.1, WP_082034032.1

Subsystem: Methionine Metabolism